# RNA processing > RNA modification > tRNA methylation > TRM9-TRM112 tRNA uridine-methyltransferase complex

Organism: Elaeis guineensis
Source: MapMan bin assignment (PLAZA 5.0)

RNA processing > RNA modification > tRNA methylation > TRM9-TRM112 tRNA uridine-methyltransferase complex > component TRM9 (1):
p5.00_sc00291_p0018

RNA processing > RNA modification > tRNA methylation > TRM9-TRM112 tRNA uridine-methyltransferase complex > component TRM112 (1):
p5.00_sc00054_p0014

Identifier: 16.5.7.4
Parent bin: RNA processing > RNA modification > tRNA methylation
Child terms with annotated genes: RNA processing > RNA modification > tRNA methylation > TRM9-TRM112 tRNA uridine-methyltransferase complex > component TRM9 (1); RNA processing > RNA modification > tRNA methylation > TRM9-TRM112 tRNA uridine-methyltransferase complex > component TRM112 (1)
